AGORA2 Coprobacillus sp 29 1: Valerate metabolism
Organism: Coprobacillus sp 29 1
11 reactions.

1. 5-hydroxyvalerate dehydrogenase
   H+ + NADH + 5-Oxopentanoate <=> 5-Hydroxyvalerate,5-Hydroxypentanoate + NAD+  (cytosol)

2. Acetyl-CoA:5-hydroxyvalerate CoA-transferase
   5-Hydroxyvalerate,5-Hydroxypentanoate + Acetyl-CoA => 5-Hydroxyvaleryl-CoA,5-Hydroxypentanoyl-CoA + Acetate  (cytosol)

3. 5-hydroxyvaleryl-CoA dehydrogenase
   5-Hydroxyvaleryl-CoA,5-Hydroxypentanoyl-CoA + FAD <=> 5-Hydroxy-2-pentenoyl-CoA + FADH2  (cytosol)

4. 5-Hydroxy-2-pentenoyl-CoA dehydratase
   5-Hydroxy-2-pentenoyl-CoA => 2,4-Pentadienoyl-CoA + H2O  (cytosol)

5. 2,4-pentadienoyl- CoA reductase
   2,4-Pentadienoyl-CoA + H+ + NADH <=> 3-pentenoyl-CoA + NAD+  (cytosol)

6. 3-pentenoyl-CoA ?½?ô3,?½?ô2-isomerase
   3-pentenoyl-CoA <=> 2-pentenoyl-CoA  (cytosol)

7. 3-Hydroxyisovaleryl-CoA generation (hypothetical reaction)
   2-pentenoyl-CoA + H2O <=> 3-Hydroxyisovaleryl-CoA  (cytosol)

8. 3-Hydroxyisovaleryl-CoA cleavage (hypothetical reaction)
   2 3-Hydroxyisovaleryl-CoA => Pentanoyl Coenzyme A + Acetate + H+ + Propanoyl-CoA  (cytosol)

9. Valeryl-CoA:acetate CoA transferase
   Pentanoyl Coenzyme A + Acetate => Valeric Acid + Acetyl-CoA  (cytosol)

10. Valeryl-CoA dehydrogenase
   2-pentenoyl-CoA + 4-pentenoyl-CoA <=> 2,4-Pentadienoyl-CoA + Pentanoyl Coenzyme A  (cytosol)

11. 2,4-pentadienoyl- CoA reductase
   2,4-Pentadienoyl-CoA + FADH2 <=> 4-pentenoyl-CoA + FAD  (cytosol)